IMP biosynthesis via de novo pathway in Apostichopus japonicus

Class: Purine metabolism. Proteins placed by automatic annotation (unreviewed entries).

Sub-pathway: 5-amino-1-(5-phospho-D-ribosyl)imidazole from N(2)-formyl-N(1)-(5-phospho-D-ribosyl)glycinamide
Step 2 of 2: phosphoribosylformylglycinamidine cyclo-ligase (EC 6.3.3.1); phosphoribosylamine--glycine ligase (EC 6.3.4.13); phosphoribosylglycinamide formyltransferase 1 (EC 2.1.2.2). Genes: BSL78_11583 (A0A2G8KU39)
  2-formamido-N(1)-(5-O-phospho-beta-D-ribosyl)acetamidine + ATP = 5-amino-1-(5-phospho-beta-D-ribosyl)imidazole + ADP + phosphate + H(+) [RHEA:23032]
  5-phospho-beta-D-ribosylamine + glycine + ATP = N(1)-(5-phospho-beta-D-ribosyl)glycinamide + ADP + phosphate + H(+) [RHEA:17453]
  N(1)-(5-phospho-beta-D-ribosyl)glycinamide + (6R)-10-formyltetrahydrofolate = N(2)-formyl-N(1)-(5-phospho-beta-D-ribosyl)glycinamide + (6S)-5,6,7,8-tetrahydrofolate + H(+) [RHEA:15053]

Sub-pathway: IMP from 5-formamido-1-(5-phospho-D-ribosyl)imidazole-4-carboxamide
Step 1 of 1: IMP cyclohydrolase (EC 3.5.4.10); phosphoribosylaminoimidazolecarboxamide formyltransferase (EC 2.1.2.3). Genes: BSL78_08763 (A0A2G8L296)
  IMP + H2O = 5-formamido-1-(5-phospho-D-ribosyl)imidazole-4-carboxamide [RHEA:18445]
  (6R)-10-formyltetrahydrofolate + 5-amino-1-(5-phospho-beta-D-ribosyl)imidazole-4-carboxamide = 5-formamido-1-(5-phospho-D-ribosyl)imidazole-4-carboxamide + (6S)-5,6,7,8-tetrahydrofolate [RHEA:22192]
  10-formyldihydrofolate + 5-amino-1-(5-phospho-beta-D-ribosyl)imidazole-4-carboxamide = 5-formamido-1-(5-phospho-D-ribosyl)imidazole-4-carboxamide + 7,8-dihydrofolate [RHEA:59144]

Sub-pathway: N(1)-(5-phospho-D-ribosyl)glycinamide from 5-phospho-alpha-D-ribose 1-diphosphate
Step 1 of 2: amidophosphoribosyltransferase (EC 2.4.2.14). Genes: BSL78_23192 (A0A2G8JW23)
  5-phospho-beta-D-ribosylamine + L-glutamate + diphosphate = 5-phospho-alpha-D-ribose 1-diphosphate + L-glutamine + H2O [RHEA:14905]

Not placed at a step:
Other members. Genes: BSL78_19661 (A0A2G8K645), BSL78_19660 (A0A2G8K696), BSL78_18828 (A0A2G8K8I0), BSL78_14897 (A0A2G8KJS1)
